# M569_07461 targets

Organism: Genlisea aurea
Source: PlantRegMap
Method: promoter scan with the factor's binding motif, no further support

Genes with the motif in their promoter (688):
M569_00011, M569_00028, M569_00139, M569_00157, M569_00158, M569_00187, M569_00189, M569_00281, M569_00293, M569_00294, M569_00327, M569_00385, M569_00395, M569_00396, M569_00398, M569_00578, M569_00606, M569_00629, M569_00698, M569_00722, M569_00734, M569_00777, M569_00804, M569_00827, M569_00860,
M569_00870, M569_00941, M569_00978, M569_00980, M569_00990, M569_00991, M569_01004, M569_01010, M569_01034, M569_01044, M569_01050, M569_01051, M569_01076, M569_01115, M569_01119, M569_01120, M569_01140, M569_01181, M569_01193, M569_01206, M569_01331, M569_01354, M569_01379, M569_01384, M569_01395,
M569_01499, M569_01617, M569_01649, M569_01651, M569_01652, M569_01710, M569_01771, M569_01801, M569_01818, M569_01882, M569_01901, M569_01903, M569_01922, M569_01957, M569_01982, M569_02051, M569_02053, M569_02054, M569_02058, M569_02099, M569_02108, M569_02125, M569_02138, M569_02226, M569_02234,
M569_02386, M569_02419, M569_02421, M569_02450, M569_02478, M569_02496, M569_02498, M569_02505, M569_02582, M569_02599, M569_02620, M569_02647, M569_02682, M569_02723, M569_02737, M569_02773, M569_02873, M569_02898, M569_02931, M569_02949, M569_02955, M569_02961, M569_02965, M569_03009, M569_03029,
M569_03034, M569_03060, M569_03062, M569_03063, M569_03077, M569_03078, M569_03100, M569_03152, M569_03154, M569_03215, M569_03223, M569_03227, M569_03290, M569_03354, M569_03387, M569_03398, M569_03412, M569_03424, M569_03466, M569_03500, M569_03524, M569_03526, M569_03537, M569_03540, M569_03565,
M569_03575, M569_03652, M569_03653, M569_03673, M569_03698, M569_03704, M569_03721, M569_03732, M569_03735, M569_03742, M569_03772, M569_03781, M569_03834, M569_03837, M569_03859, M569_03907, M569_04010, M569_04011, M569_04027, M569_04032, M569_04042, M569_04060, M569_04072, M569_04080, M569_04105,
M569_04119, M569_04142, M569_04232, M569_04242, M569_04269, M569_04315, M569_04330, M569_04353, M569_04359, M569_04364, M569_04381, M569_04405, M569_04410, M569_04447, M569_04483, M569_04522, M569_04523, M569_04551, M569_04568, M569_04585, M569_04588, M569_04589, M569_04591, M569_04631, M569_04638,
M569_04667, M569_04676, M569_04698, M569_04750, M569_04761, M569_04787, M569_04827, M569_04879, M569_04956, M569_04966, M569_04979, M569_05027, M569_05145, M569_05157, M569_05164, M569_05221, M569_05222, M569_05223, M569_05262, M569_05270, M569_05275, M569_05314, M569_05364, M569_05370, M569_05389,
M569_05392, M569_05401, M569_05455, M569_05456, M569_05475, M569_05507, M569_05566, M569_05586, M569_05603, M569_05613, M569_05614, M569_05617, M569_05653, M569_05656, M569_05664, M569_05682, M569_05683, M569_05722, M569_05727, M569_05810, M569_05824, M569_05830, M569_05860, M569_05880, M569_05921,
M569_05963, M569_06011, M569_06024, M569_06033, M569_06048, M569_06076, M569_06105, M569_06113, M569_06136, M569_06157, M569_06180, M569_06201, M569_06241, M569_06276, M569_06277, M569_06351, M569_06409, M569_06441, M569_06455, M569_06469, M569_06470, M569_06478, M569_06479, M569_06480, M569_06518,
M569_06575, M569_06587, M569_06607, M569_06629, M569_06636, M569_06695, M569_06698, M569_06708, M569_06709, M569_06741, M569_06755, M569_06759, M569_06791, M569_06806, M569_06834, M569_06846, M569_06873, M569_06874, M569_06898, M569_06918, M569_07008, M569_07012, M569_07017, M569_07047, M569_07074,
M569_07077, M569_07088, M569_07089, M569_07107, M569_07117, M569_07122, M569_07138, M569_07225, M569_07229, M569_07243, M569_07249, M569_07294, M569_07318, M569_07322, M569_07361, M569_07381, M569_07449, M569_07485, M569_07532, M569_07546, M569_07571, M569_07580, M569_07595, M569_07614, M569_07672,
M569_07692, M569_07693, M569_07697, M569_07739, M569_07787, M569_07875, M569_07883, M569_07903, M569_07906, M569_07941, M569_08009, M569_08024, M569_08025, M569_08040, M569_08041, M569_08078, M569_08082, M569_08093, M569_08094, M569_08122, M569_08145, M569_08147, M569_08159, M569_08216, M569_08237,
M569_08247, M569_08287, M569_08289, M569_08308, M569_08375, M569_08423, M569_08435, M569_08438, M569_08456, M569_08540, M569_08559, M569_08660, M569_08714, M569_08715, M569_08736, M569_08749, M569_08756, M569_08770, M569_08772, M569_08774, M569_08779, M569_08828, M569_08884, M569_08927, M569_08935,
M569_08976, M569_08979, M569_08986, M569_09065, M569_09068, M569_09092, M569_09135, M569_09138, M569_09139, M569_09150, M569_09172, M569_09197, M569_09207, M569_09224, M569_09245, M569_09278, M569_09306, M569_09394, M569_09395, M569_09419, M569_09430, M569_09438, M569_09500, M569_09510, M569_09527,
M569_09568, M569_09631, M569_09672, M569_09680, M569_09695, M569_09705, M569_09706, M569_09747, M569_09816, M569_09818, M569_09835, M569_09841, M569_09864, M569_09919, M569_09945, M569_09948, M569_09967, M569_10015, M569_10021, M569_10023, M569_10024, M569_10086, M569_10104, M569_10128, M569_10140,
M569_10171, M569_10181, M569_10189, M569_10233, M569_10284, M569_10313, M569_10318, M569_10321, M569_10336, M569_10349, M569_10352, M569_10354, M569_10439, M569_10446, M569_10448, M569_10481, M569_10566, M569_10571, M569_10587, M569_10599, M569_10608, M569_10613, M569_10615, M569_10646, M569_10711,
M569_10737, M569_10741, M569_10833, M569_10845, M569_10861, M569_10866, M569_10918, M569_10951, M569_10975, M569_11006, M569_11048, M569_11056, M569_11061, M569_11072, M569_11104, M569_11134, M569_11164, M569_11175, M569_11207, M569_11210, M569_11228, M569_11287, M569_11289, M569_11291, M569_11333,
M569_11390, M569_11402, M569_11406, M569_11415, M569_11434, M569_11581, M569_11636, M569_11637, M569_11638, M569_11664, M569_11673, M569_11691, M569_11694, M569_11733, M569_11836, M569_11861, M569_11887, M569_11918, M569_11946, M569_11986, M569_11989, M569_12066, M569_12101, M569_12102, M569_12116,
M569_12118, M569_12123, M569_12125, M569_12138, M569_12281, M569_12282, M569_12283, M569_12284, M569_12290, M569_12318, M569_12334, M569_12337, M569_12380, M569_12398, M569_12433, M569_12464, M569_12482, M569_12495, M569_12537, M569_12575, M569_12609, M569_12625, M569_12702, M569_12716, M569_12721,
M569_12724, M569_12765, M569_12771, M569_12848, M569_12861, M569_12878, M569_12887, M569_12890, M569_12901, M569_12915, M569_12921, M569_12935, M569_12990, M569_13045, M569_13088, M569_13089, M569_13098, M569_13102, M569_13117, M569_13125, M569_13133, M569_13136, M569_13171, M569_13218, M569_13236,
M569_13265, M569_13277, M569_13328, M569_13338, M569_13355, M569_13384, M569_13421, M569_13428, M569_13447, M569_13457, M569_13458, M569_13468, M569_13469, M569_13485, M569_13572, M569_13581, M569_13582, M569_13591, M569_13600, M569_13632, M569_13646, M569_13701, M569_13817, M569_13896, M569_13902,
M569_13907, M569_13910, M569_13922, M569_13945, M569_14016, M569_14024, M569_14032, M569_14033, M569_14066, M569_14088, M569_14098, M569_14101, M569_14118, M569_14123, M569_14124, M569_14125, M569_14184, M569_14235, M569_14250, M569_14253, M569_14263, M569_14284, M569_14287, M569_14291, M569_14297,
M569_14370, M569_14412, M569_14427, M569_14430, M569_14466, M569_14471, M569_14505, M569_14555, M569_14612, M569_14614, M569_14661, M569_14735, M569_14793, M569_14817, M569_14884, M569_14901, M569_14913, M569_14926, M569_14927, M569_14987, M569_14996, M569_15017, M569_15032, M569_15073, M569_15106,
M569_15144, M569_15179, M569_15211, M569_15260, M569_15265, M569_15310, M569_15339, M569_15347, M569_15358, M569_15394, M569_15398, M569_15435, M569_15446, M569_15547, M569_15576, M569_15583, M569_15610, M569_15612, M569_15703, M569_15725, M569_15779, M569_15789, M569_15798, M569_15850, M569_15953,
M569_15978, M569_16035, M569_16046, M569_16049, M569_16084, M569_16112, M569_16142, M569_16151, M569_16160, M569_16164, M569_16170, M569_16214, M569_16250, M569_16325, M569_16368, M569_16397, M569_16398, M569_16405, M569_16452, M569_16473, M569_16474, M569_16577, M569_16600, M569_16755, M569_16788,
M569_16827, M569_16830, M569_16856, M569_16915, M569_16930, M569_16988, M569_16989, M569_16995, M569_17048, M569_17058, M569_17060, M569_17071, M569_17078, M569_17079, M569_17081, M569_17082, M569_17153, M569_17186, M569_17192, M569_17250, M569_17261, M569_17269, M569_17279, M569_17295, M569_17301,
M569_17311, M569_17313, M569_17315, M569_17377, M569_17381, M569_17438, M569_17442, M569_17462, M569_17480, M569_17484, M569_17485, M569_17638, M569_17655
